MapMan bin: RNA processing > pre-mRNA splicing > U2-type-intron-specific major spliceosome > U4/U6 U5 small nuclear ribonucleoprotein particle (snRNP) > protein factor (USP39)
Species: Schrenkiella parvula
Database: MapMan bin assignment (PLAZA 5.0)
Identifier: 16.2.1.5.4
Parent bin: RNA processing > pre-mRNA splicing > U2-type-intron-specific major spliceosome > U4/U6 U5 small nuclear ribonucleoprotein particle (snRNP)

Genes assigned to this bin (1):
- Sp7g20480
